NAD(+) biosynthesis in Aspergillus bertholletiae

Class: Cofactor biosynthesis. Proteins placed by automatic annotation (unreviewed entries).

Sub-pathway: NAD(+) from nicotinamide D-ribonucleotide
Step 1 of 1: nicotinamide-nucleotide adenylyltransferase (EC 2.7.7.1). Genes: BDV26DRAFT_51491 (A0A5N7AYJ7)
  beta-nicotinamide D-ribonucleotide + ATP + H(+) = diphosphate + NAD(+) [RHEA:21360]

Sub-pathway: nicotinate D-ribonucleotide from nicotinate
Step 1 of 1: nicotinate phosphoribosyltransferase (EC 6.3.4.21). Genes: BDV26DRAFT_214063 (A0A5N7B6B7)
  5-phospho-alpha-D-ribose 1-diphosphate + nicotinate + ATP + H2O = nicotinate beta-D-ribonucleotide + ADP + phosphate + diphosphate [RHEA:36163]

Sub-pathway: quinolinate from L-kynurenine
Step 1 of 3: kynurenine 3-monooxygenase (EC 1.14.13.9). Genes: BNA4 (BDV26DRAFT_260652, A0A5N7BB08)
  L-kynurenine + NADPH + O2 + H(+) = 3-hydroxy-L-kynurenine + NADP(+) + H2O [RHEA:20545]
Step 2 of 3: kynureninase (EC 3.7.1.3). Genes: BNA5 (BDV26DRAFT_143788, A0A5N7BEZ6), BNA5 (BDV26DRAFT_123639, A0A5N7BG22)
  L-kynurenine + H2O = anthranilate + L-alanine + H(+) [RHEA:16813]
  3-hydroxy-L-kynurenine + H2O = 3-hydroxyanthranilate + L-alanine + H(+) [RHEA:25143]
Step 3 of 3: 3-hydroxyanthranilate 3,4-dioxygenase (EC 1.13.11.6). Genes: BNA1 (BDV26DRAFT_272275, A0A5N7AU15), BNA1 (BDV26DRAFT_263247, A0A5N7B7C2)
  3-hydroxyanthranilate + O2 = (2Z,4Z)-2-amino-3-carboxymuconate 6-semialdehyde [RHEA:17953]

Sub-pathway: nicotinate D-ribonucleotide from quinolinate
Step 1 of 1: nicotinate-nucleotide diphosphorylase (carboxylating) (EC 2.4.2.19). Genes: BDV26DRAFT_268047 (A0A5N7B101)
  nicotinate beta-D-ribonucleotide + CO2 + diphosphate = quinolinate + 5-phospho-alpha-D-ribose 1-diphosphate + 2 H(+) [RHEA:12733]

Sub-pathway: deamido-NAD(+) from nicotinate D-ribonucleotide
Step 1 of 1: nicotinate-nucleotide adenylyltransferase (EC 2.7.7.18); nicotinamide-nucleotide adenylyltransferase (EC 2.7.7.1). Genes: BDV26DRAFT_269406 (A0A5N7AZG7)
  nicotinate beta-D-ribonucleotide + ATP + H(+) = deamido-NAD(+) + diphosphate [RHEA:22860]
  beta-nicotinamide D-ribonucleotide + ATP + H(+) = diphosphate + NAD(+) [RHEA:21360]

Sub-pathway: NAD(+) from deamido-NAD(+) (L-Gln route)
Step 1 of 1: NAD(+) synthase (glutamine-hydrolyzing) (EC 6.3.5.1). Genes: BDV26DRAFT_119590 (A0A5N7BGB0)
  deamido-NAD(+) + L-glutamine + ATP + H2O = L-glutamate + AMP + diphosphate + NAD(+) + H(+) [RHEA:24384]
